LPS core biosynthesis in Pseudoduganella lurida

Class: Bacterial outer membrane biogenesis. Proteins placed by automatic annotation (unreviewed entries).

Member: lipid IVA 3-deoxy-D-manno-octulosonic acid transferase (EC 2.4.99.12). Genes: IP91_02993 (A0A562R588)
  lipid IVA (E. coli) + CMP-3-deoxy-beta-D-manno-octulosonate = alpha-Kdo-(2->6)-lipid IVA (E. coli) + CMP + H(+) [RHEA:28066]
